Glycolysis / Gluconeogenesis in Halomicronema hongdechloris C2206
Subsystem of EMBL GEMs Halomicronema hongdechloris C2206, a genome-scale metabolic model of Halomicronema hongdechloris C2206. It holds 25 reactions and 35 genes.
The model file names no subsystems; reactions are grouped by the subsystem or pathway that their identifiers have in BiGG, VMH, KEGG or MetaCyc, so a group may be only a fragment of its pathway.

1. Alcohol dehydrogenase (ethanol, NADP) (ALCD2y), EC 1.1.1.1, 1.1.1.184, 1.1.1.2
   Ethanol + NADP+ ⇌ Acetaldehyde + H+ + NADPH  (cytosol)
   Genes: WP_080812955.1

2. Enolase (ENO), EC 4.2.1.11
   D-Glycerate 2-phosphate ⇌ H2O + Phosphoenolpyruvate  (cytosol)
   Genes: WP_080806812.1

3. Pyruvate kinase (PYK), EC 2.7.1.40
   ADP + H+ + Phosphoenolpyruvate → ATP + Pyruvate  (cytosol)
   Genes: WP_080808627.1 or WP_088429266.1

4. L-lactate dehydrogenase (LDH_L), EC 1.1.1.27
   L-Lactate + NAD+ ⇌ H+ + NADH + Pyruvate  (cytosol)
   Genes: WP_088428994.1

5. Pyruvate dehydrogenase (PDH), EC 2.3.1.12
   CoA + NAD+ + Pyruvate → Acetyl-CoA + CO2 + NADH  (cytosol)
   Genes: WP_080805481.1 and WP_088429016.1 and WP_088431723.1

6. Phosphoenolpyruvate synthase (PPS), EC 2.7.9.2
   ATP + H2O + Pyruvate → AMP + 2 H+ + Phosphoenolpyruvate + Phosphate  (cytosol)
   Genes: WP_080806839.1 or WP_080811163.1 or WP_088431514.1

7. Glucose-1-phosphatase (G1PPpp), EC 3.1.3.10
   D-Glucose 1-phosphate + H2O → D-Glucose + Phosphate  (periplasm)
   Genes: WP_080807049.1

8. Glucose 6 phosphate isomerase (G6PI3), EC 5.3.1.9
   Beta D glucose 6 phosphate ⇌ D-Fructose 6-phosphate  (cytosol)
   Genes: WP_080806163.1

9. Fructose 6-phosphate aldolase (F6PA), EC 4.1.2
   D-Fructose 6-phosphate ⇌ Dihydroxyacetone + Glyceraldehyde 3-phosphate  (cytosol)
   Genes: WP_088431046.1

10. Fructose-bisphosphate aldolase (FBA), EC 4.1.2.13
   D-Fructose 1,6-bisphosphate ⇌ Dihydroxyacetone phosphate + Glyceraldehyde 3-phosphate  (cytosol)
   Genes: WP_080812396.1

11. Triose-phosphate isomerase (TPI), EC 5.3.1.1
   Dihydroxyacetone phosphate ⇌ Glyceraldehyde 3-phosphate  (cytosol)
   Genes: WP_080812382.1

12. Glyceraldehyde-3-phosphate dehydrogenase (GAPD), EC 1.2.1.59
   Glyceraldehyde 3-phosphate + NAD+ + Phosphate ⇌ 3-Phospho-D-glyceroyl phosphate + H+ + NADH  (cytosol)
   Genes: WP_080813587.1

13. Glyceraldehyde-3-phosphate dehydrogenase (NAD(P)+) (phosphorylating) (GAPDi_nadp), EC 1.2.1.59
   3-Phospho-D-glyceroyl phosphate + H+ + NADPH → Glyceraldehyde 3-phosphate + NADP+ + Phosphate  (cytosol)
   Genes: WP_088430630.1

14. Phosphoglycerate kinase (PGK), EC 2.7.2.3
   3-Phospho-D-glycerate + ATP ⇌ 3-Phospho-D-glyceroyl phosphate + ADP  (cytosol)
   Genes: WP_080813726.1

15. Phosphofructokinase (PFK), EC 2.7.1.11
   ATP + D-Fructose 6-phosphate → ADP + D-Fructose 1,6-bisphosphate + H+  (cytosol)
   Genes: WP_088429441.1

16. Fructose-bisphosphatase (FBP), EC 3.1.3.11
   D-Fructose 1,6-bisphosphate + H2O → D-Fructose 6-phosphate + Phosphate  (cytosol)
   Genes: WP_080806165.1 or WP_080808124.1

17. Glucose-6-phosphate isomerase (PGI), EC 5.3.1.9
   D-Glucose 6-phosphate ⇌ D-Fructose 6-phosphate  (cytosol)
   Genes: WP_080806163.1

18. Hexokinase (D-glucose:ATP) (HEX1), EC 2.7.1.2
   ATP + D-Glucose → ADP + D-Glucose 6-phosphate + H+  (cytosol)
   Genes: WP_080808834.1

19. Phosphoglycerate mutase (PGM), EC 5.4.2.12
   D-Glycerate 2-phosphate ⇌ 3-Phospho-D-glycerate  (cytosol)
   Genes: WP_080806016.1 or WP_080806853.1 or WP_088429490.1 or WP_088431205.1 or WP_088431701.1

20. 1,4-alpha-glucan branching enzyme (glycogen -> bglycogen) (GLBRAN2), EC 2.4.1.18
   Glycogen → Branching glycogen  (cytosol)
   Genes: WP_080806025.1

21. Glycogen phosphorylase (GLCP2), EC 2.4.1.1
   Branching glycogen + Phosphate → D-Glucose 1-phosphate  (cytosol)
   Genes: WP_088429206.1

22. Glucose-1-phosphate adenylyltransferase (GLGC), EC 2.7.7.27
   ATP + D-Glucose 1-phosphate + H+ → ADPglucose + Diphosphate  (cytosol)
   Genes: WP_080807049.1

23. Glycogen synthase (ADPGlc) (GLCS1), EC 2.4.1.21
   ADPglucose → ADP + Glycogen + H+  (cytosol)
   Genes: WP_080811249.1 or WP_080813032.1

24. Glycogen phosphorylase (GLCP)
   Glycogen + Phosphate → D-Glucose 1-phosphate  (cytosol)
   Genes: WP_080805636.1 or WP_080806025.1 or WP_088429206.1 or WP_088429772.1

25. Glycogen debranching enzyme (bglycogen -> glycogen) (GLDBRAN2), EC 2.4.1.18
   Branching glycogen → Glycogen  (cytosol)
   Genes: WP_088430146.1